7-cyano-7-deazaguanine biosynthesis in Amycolatopsis decaplanina DSM 44594

Class: Purine metabolism. Proteins placed by automatic annotation (unreviewed entries).

Member: 6-carboxytetrahydropterin synthase (EC 4.1.2.50). Genes: H074_32422 (M2WWK4), H074_25897 (M2X1V5)
  7,8-dihydroneopterin 3'-triphosphate + H2O = 6-carboxy-5,6,7,8-tetrahydropterin + triphosphate + acetaldehyde + 2 H(+) [RHEA:27966]
Member: 7-carboxy-7-deazaguanine synthase (EC 4.3.99.3). Genes: queE (H074_25892, M2Y0E8)
  6-carboxy-5,6,7,8-tetrahydropterin + H(+) = 7-carboxy-7-carbaguanine + NH4(+) [RHEA:27974]
Member: 7-cyano-7-deazaguanine synthase (EC 6.3.4.20). Genes: queC (H074_25902, M2YJW3)
  7-carboxy-7-carbaguanine + NH4(+) + 2 ATP = 7-cyano-7-carbaguanine + 2 AMP + 2 diphosphate + 2 H(+) [RHEA:27982]
